Organism: Limimaricola soesokkakensis. Proteins placed by automatic annotation (unreviewed entries).

Sub-pathway: UMP from uracil
Step 1 of 1: uracil phosphoribosyltransferase (EC 2.4.2.9). Genes: upp (CLV79_102160, A0A1X6YWH0)
  UMP + diphosphate = 5-phospho-alpha-D-ribose 1-diphosphate + uracil [RHEA:13017]

Pathway: UMP biosynthesis via salvage pathway (pyrimidine metabolism) in Limimaricola soesokkakensis.
